Pathway: Porphyrin metabolism - Tigriopus californicus (tidepool copepod)
KEGG pathway tcf00860
Organism: Tigriopus californicus (tidepool copepod) (Eukaryotes > Animals > other Arthropods > Crustaceans)
Genes are placed on KEGG's reference pathway by orthology. The organism may not use every step.
Only part of this genome's gene assignments is listed here.
Class: Metabolism > Metabolism of cofactors and vitamins

[Heme biosynthesis, animals and fungi, glycine => heme (module M00868, complete in this genome)]
(1) Glycine => 5-Aminolevulinate. Succinyl-CoA + Glycine <=> 5-Aminolevulinate + CoA + CO2 (R00830, EC 2.3.1.37). Catalysed by 5-aminolevulinate synthase: Alas (131886085).
(2) 5-Aminolevulinate => Porphobilinogen. 2 5-Aminolevulinate <=> Porphobilinogen + 2 H2O (R00036, EC 4.2.1.24). Catalysed by porphobilinogen synthase: 131878537.
(3) Porphobilinogen => Hydroxymethylbilane. 4 Porphobilinogen + H2O <=> Hydroxymethylbilane + 4 Ammonia (R00084, EC 2.5.1.61). Catalysed by hydroxymethylbilane synthase: l(3)02640 (131883708).
(4) Hydroxymethylbilane => Uroporphyrinogen III. Hydroxymethylbilane <=> Uroporphyrinogen III + H2O (R03165, EC 4.2.1.75). Catalysed by uroporphyrinogen-III synthase: 131892717.
(5) Uroporphyrinogen III => Coproporphyrinogen III. Uroporphyrinogen III <=> Coproporphyrinogen III + 4 CO2 (R03197, EC 4.1.1.37). Catalysed by uroporphyrinogen decarboxylase: Urod (131877801).
(6) Coproporphyrinogen III => Protoporphyrinogen IX. Coproporphyrinogen III + Oxygen <=> Protoporphyrinogen IX + 2 CO2 + 2 H2O (R03220, EC 1.3.3.3). Catalysed by coproporphyrinogen III oxidase: Coprox (131889860).
(7) Protoporphyrinogen IX => Protoporphyrin. Protoporphyrinogen IX + 3 Oxygen <=> Protoporphyrin + 3 Hydrogen peroxide (R03222, EC 1.3.3.4). Catalysed by protoporphyrinogen/coproporphyrinogen III oxidase: 131880298.
(8) Protoporphyrin => Heme. Protoporphyrin + Fe2+ <=> Heme + 2 H+ (R00310, EC 4.98.1.1). Catalysed by protoporphyrin/coproporphyrin ferrochelatase: FeCH (131886170).

[Heme biosynthesis, bacteria, glutamyl-tRNA => coproporphyrin III => heme (module M00926, partly present)]
(1) L-Glutamyl-tRNA(Glu) => (S)-4-Amino-5-oxopentanoate. Reaction R04109.
(2) (S)-4-Amino-5-oxopentanoate => 5-Aminolevulinate. Reaction R02272.
(3) 5-Aminolevulinate => Porphobilinogen. Reaction R00036 (131878537), as in step 2 of module M00868.
(4) Porphobilinogen => Hydroxymethylbilane. Reaction R00084 (l(3)02640), as in step 3 of module M00868.
(5) Hydroxymethylbilane => Uroporphyrinogen III. Reaction R03165 (131892717), as in step 4 of module M00868.
(6) Uroporphyrinogen III => Coproporphyrinogen III. Reaction R03197 (Urod), as in step 5 of module M00868.
(7) Coproporphyrinogen III => Coproporphyrin III. Coproporphyrinogen III + 3 Oxygen <=> Coproporphyrin III + 3 Hydrogen peroxide (R04178, EC 1.3.3.15). Catalysed by protoporphyrinogen/coproporphyrinogen III oxidase: 131880298.
(8) Coproporphyrin III => Fe-coproporphyrin III. Fe-coproporphyrin III + 2 H+ <=> Coproporphyrin III + Fe2+ (R11329, EC 4.99.1.9). Catalysed by protoporphyrin/coproporphyrin ferrochelatase: FeCH.
(9) Fe-coproporphyrin III => Heme. Reaction R11522.

[Further reactions]
* L-Glutamate => L-Glutamyl-tRNA(Glu). tRNA(Glu) + L-Glutamate + ATP <=> L-Glutamyl-tRNA(Glu) + Diphosphate + AMP (R05578, EC 6.1.1.17). Catalysed by glutamyl-tRNA synthetase: GluRS-m (131886427); bifunctional glutamyl/prolyl-tRNA synthetase: GluProRS (131889701).
* Cob(II)yrinate a,c diamide => Adenosyl cobyrinate a,c diamide. 2 ATP + 2 Cob(II)yrinate a,c diamide + [Reduced NADPH---hemoprotein reductase] <=> 2 Triphosphate + 2 Adenosyl cobyrinate a,c diamide + [Oxidized NADPH---hemoprotein reductase] (R12184, EC 2.5.1.17). Catalysed by cob(I)alamin adenosyltransferase: 131885817.
* Cob(I)yrinate a,c diamide => Adenosyl cobyrinate a,c diamide. Cob(I)yrinate a,c diamide + ATP <=> Adenosyl cobyrinate a,c diamide + Triphosphate (R05220, EC 2.5.1.17). Catalysed by cob(I)alamin adenosyltransferase: 131885817.
* Uroporphyrinogen I => Coproporphyrinogen I. Uroporphyrinogen I <=> Coproporphyrinogen I + 4 CO2 (R04972, EC 4.1.1.37). Catalysed by uroporphyrinogen decarboxylase: Urod.
* Chlorophyll a => Chlorophyllide. Chlorophyll a + H2O <=> Chlorophyllide + Phytol (R05618, EC 3.1.1.14). Catalysed by chlorophyllase: 131880242.
* Chlorophyll b => Chlorophyllide b. Chlorophyll b + H2O <=> Chlorophyllide b + Phytol (R09068, EC 3.1.1.14). Catalysed by chlorophyllase: 131880242.
* Heme <=> Biliverdin + Fe2+. Heme + 3 [Reduced NADPH---hemoprotein reductase] + 3 Oxygen <=> Biliverdin + CO + Fe2+ + 3 [Oxidized NADPH---hemoprotein reductase] + 3 H2O (R00311, EC 1.14.14.18). Catalysed by heme oxygenase 2: Ho (131879909).
* Fe2+ => Fe3+. Oxygen + 4 Fe2+ + 4 H+ <=> 4 Fe3+ + 2 H2O (R00078, EC 1.16.3.1). Catalysed by ferritin heavy chain: 131877602, 131883421, 131885953, 131889738, 131890766, 131890767; frataxin: fh (131889708).
* Bilirubin => Bilirubin beta-diglucuronide. 2 UDP-glucuronate + Bilirubin <=> 2 UDP + Bilirubin beta-diglucuronide (R02389, EC 2.4.1.17). Catalysed by glucuronosyltransferase: 131885600, 131887960, 131890720, 131890885, 131891651, 131891653.
* Bilirubin beta-diglucuronide => D-Urobilinogen. Bilirubin beta-diglucuronide + 2 H2O + 3 Reduced acceptor <=> D-Urobilinogen + 2 D-Glucuronate + 3 Acceptor (R04979, EC 3.2.1.31). Catalysed by beta-glucuronidase: 131881722, 131881723, 131886037.
* Heme => Cytochrome c. Cytochrome c <=> Apocytochrome c + Heme (R02480, EC 4.4.1.17). Catalysed by cytochrome c heme-lyase: Cchl (131891367).
* Heme O => Heme A. Heme O + H2O + 2 Acceptor <=> Heme A + 2 Reduced acceptor (R07412, EC 1.17.99.9). Catalysed by heme a synthase: 131879773.
* Cob(I)alamin => Cobamide coenzyme. ATP + Cob(I)alamin <=> Triphosphate + Cobamide coenzyme (R01492, EC 2.5.1.17). Catalysed by cob(I)alamin adenosyltransferase: 131885817.
* Cobinamide => Adenosyl cobinamide. ATP + Cobinamide <=> Triphosphate + Adenosyl cobinamide (R07268, EC 2.5.1.17). Catalysed by cob(I)alamin adenosyltransferase: 131885817.

[Modules complete in this genome]
* Heme biosynthesis, animals and fungi, glycine => heme (M00868)
